Gluconeogenesis in Parasphingorhabdus halotolerans

Class: Carbohydrate biosynthesis. Proteins placed by automatic annotation (unreviewed entries).

Member: glucose-6-phosphate isomerase (EC 5.3.1.9). Genes: pgi (HF685_02370, A0A6H2DHZ0)
  alpha-D-glucose 6-phosphate = beta-D-fructose 6-phosphate [RHEA:11816]
Member: triose-phosphate isomerase (EC 5.3.1.1). Genes: tpiA (HF685_01295, A0A6H2DK38)
  D-glyceraldehyde 3-phosphate = dihydroxyacetone phosphate [RHEA:18585]
Member: phosphoenolpyruvate carboxykinase (ATP) (EC 4.1.1.49). Genes: pckA (HF685_03175, A0A6H2DJQ8)
  oxaloacetate + ATP = phosphoenolpyruvate + ADP + CO2 [RHEA:18617]
